# Protein biosynthesis > organelle machinery > mitochondrial ribosome > large ribosomal subunit proteome > component mtRPL36

Organism: Magnolia biondii
Source: MapMan bin assignment (PLAZA 5.0)

Genes assigned to this bin (2):
- MBI01_g15682_MAGBIO
- MBI01_g45309_MAGBIO

Identifier: 17.7.1.1.29
Parent bin: Protein biosynthesis > organelle machinery > mitochondrial ribosome > large ribosomal subunit proteome
